KN538809.1_FG010 targets
Oryza longistaminata, PlantRegMap

Method: promoter scan with the factor's binding motif, no further support

Genes with the motif in their promoter (202):
KN542350.1_FG002, KN538966.1_FG016, KN538910.1_FG002, KN538943.1_FG009, KN541811.1_FG001, KN539140.1_FG005, KN539068.1_FG008, KN538812.1_FG009, KN538758.1_FG004, KN539743.1_FG010, KN543241.1_FG001, KN540306.1_FG001, KN538845.1_FG043, KN541460.1_FG003, KN539867.1_FG002, KN540256.1_FG002, KN542086.1_FG001, KN539948.1_FG005, AMDW01034752.1_FG001, AMDW01026491.1_FG001, KN545752.1_FG001, KN540782.1_FG001, AMDW01040153.1_FG001, KN541638.1_FG001, KN539927.1_FG002,
KN539463.1_FG011, KN539355.1_FG002, KN539858.1_FG004, KN540455.1_FG004, KN539820.1_FG003, KN542338.1_FG001, KN544906.1_FG001, KN538701.1_FG102, KN539098.1_FG012, KN543289.1_FG001, AMDW01082805.1_FG001, KN539926.1_FG001, KN538804.1_FG030, KN539342.1_FG003, KN541442.1_FG003, KN541677.1_FG001, KN544005.1_FG001, KN541185.1_FG004, KN538691.1_FG103, KN538696.1_FG118, KN538758.1_FG015, KN545561.1_FG001, KN538717.1_FG016, KN539422.1_FG007, KN539011.1_FG013,
KN543321.1_FG002, KN540420.1_FG003, KN539432.1_FG013, KN538683.1_FG109, KN541651.1_FG002, KN540107.1_FG004, KN540773.1_FG004, KN539649.1_FG007, KN538766.1_FG054, KN538738.1_FG025, KN543483.1_FG001, KN539238.1_FG006, KN538682.1_FG094, KN541300.1_FG001, KN540023.1_FG005, KN539017.1_FG014, KN540892.1_FG004, KN539235.1_FG005, KN544414.1_FG001, KN538889.1_FG047, KN538841.1_FG004, KN540398.1_FG002, KN539109.1_FG004, KN538858.1_FG001, KN538724.1_FG100,
KN538905.1_FG005, KN539354.1_FG010, KN540186.1_FG001, KN538865.1_FG020, KN539747.1_FG002, KN538857.1_FG017, KN540378.1_FG004, KN538693.1_FG081, KN539741.1_FG007, KN539681.1_FG011, KN540069.1_FG001, KN538934.1_FG003, AMDW01015022.1_FG001, KN538790.1_FG036, AMDW01019807.1_FG001, AMDW01085331.1_FG001, KN538885.1_FG001, KN539381.1_FG001, KN538997.1_FG013, KN541146.1_FG003, KN540761.1_FG001, KN539203.1_FG001, KN541839.1_FG003, KN541800.1_FG002, KN541073.1_FG002,
KN538731.1_FG007, KN539289.1_FG005, KN539042.1_FG022, KN539188.1_FG001, KN538807.1_FG050, KN539301.1_FG001, KN545188.1_FG001, KN541500.1_FG001, KN538803.1_FG032, KN539369.1_FG003, KN538881.1_FG001, KN541266.1_FG002, KN540322.1_FG007, KN540853.1_FG001, KN539626.1_FG014, KN543363.1_FG001, KN545419.1_FG001, KN541304.1_FG004, KN538906.1_FG008, KN539014.1_FG007, KN540870.1_FG001, KN539399.1_FG006, KN543381.1_FG001, KN540658.1_FG001, KN538805.1_FG011,
AMDW01008205.1_FG001, KN539008.1_FG012, KN539248.1_FG010, AMDW01020921.1_FG001, KN543563.1_FG002, KN541490.1_FG001, KN540252.1_FG002, KN540360.1_FG001, AMDW01043678.1_FG001, KN542359.1_FG002, KN539551.1_FG006, KN539910.1_FG008, KN541471.1_FG002, KN539230.1_FG009, KN543448.1_FG001, KN539677.1_FG007, KN538735.1_FG011, KN538758.1_FG052, KN539002.1_FG004, KN543954.1_FG001, KN538734.1_FG035, AMDW01142763.1_FG001, KN538758.1_FG012, KN538766.1_FG009, KN543094.1_FG001,
KN538916.1_FG012, KN541223.1_FG001, KN539588.1_FG001, AMDW01027737.1_FG001, KN540559.1_FG002, KN539454.1_FG008, KN538855.1_FG012, KN539462.1_FG006, KN540682.1_FG005, KN539060.1_FG011, KN540987.1_FG004, KN539267.1_FG005, KN539309.1_FG005, KN539018.1_FG005, KN538855.1_FG038, KN542134.1_FG001, KN539707.1_FG006, KN539291.1_FG017, KN541375.1_FG005, KN538808.1_FG037, KN538765.1_FG010, KN539477.1_FG011, KN539070.1_FG001, KN538728.1_FG077, KN538845.1_FG001,
AMDW01033287.1_FG001, KN538946.1_FG009, KN538816.1_FG005, KN540469.1_FG002, KN540342.1_FG005, AMDW01085905.1_FG001, KN544099.1_FG001, KN538791.1_FG013, KN540098.1_FG002, KN539585.1_FG001, KN539349.1_FG007, KN541092.1_FG003, KN541591.1_FG002, KN541146.1_FG002, KN538751.1_FG008, KN538819.1_FG032, KN539405.1_FG004, KN538872.1_FG003, KN539176.1_FG014, KN539759.1_FG003, KN543970.1_FG001, KN540411.1_FG004, AMDW01029345.1_FG001, KN538737.1_FG039, KN539936.1_FG003,
KN541663.1_FG002, AMDW01012189.1_FG001
